A KEGG organism pathway
Organism: Schleiferilactobacillus harbinensis (Prokaryotes > Bacteria > Bacilli > Schleiferilactobacillus)
Genes are placed on KEGG's reference pathway by orthology. The organism may not use every step.

Reactions:
* Phosphatidate => CDP-diacylglycerol. CTP + Phosphatidate <=> Diphosphate + CDP-diacylglycerol (R01799, EC 2.7.7.41). Catalysed by phosphatidate cytidylyltransferase: D1010_10305.
* 1,2-Diacyl-sn-glycerol => Phosphatidate. ATP + 1,2-Diacyl-sn-glycerol <=> ADP + Phosphatidate (R02240, EC 2.7.1.107). Catalysed by diacylglycerol kinase (ATP): D1010_04880, D1010_11695.
* sn-Glycero-3-phosphocholine => sn-Glycerol 3-phosphate + Choline. sn-Glycero-3-phosphocholine + H2O <=> Choline + sn-Glycerol 3-phosphate (R01030, EC 3.1.4.46). Catalysed by glycerophosphoryl diester phosphodiesterase: D1010_17500, D1010_11185, D1010_11190, D1010_11440, D1010_13995.
* sn-Glycerol 3-phosphate <=> Glycerone phosphate. sn-Glycerol 3-phosphate + NAD+ <=> Glycerone phosphate + NADH + H+ (R00842, EC 1.1.1.94). Catalysed by glycerol-3-phosphate dehydrogenase (NAD(P)+): D1010_05235.
* 1-Acyl-sn-glycerol 3-phosphate => Phosphatidate. Phosphatidate + CoA <=> 1-Acyl-sn-glycerol 3-phosphate + Acyl-CoA (R02241, EC 2.3.1.51). Catalysed by 1-acyl-sn-glycerol-3-phosphate acyltransferase: D1010_10345.
* sn-Glycerol 3-phosphate <=> Glycerone phosphate. sn-Glycerol 3-phosphate + NADP+ <=> Glycerone phosphate + NADPH + H+ (R00844, EC 1.1.1.94). Catalysed by glycerol-3-phosphate dehydrogenase (NAD(P)+): D1010_05235.
* sn-Glycerol 3-phosphate <=> Glycerone phosphate. sn-Glycerol 3-phosphate + Oxygen <=> Glycerone phosphate + Hydrogen peroxide (R00846, EC 1.1.3.21). Catalysed by alpha-glycerophosphate oxidase: glpO (D1010_17315).
* sn-Glycerol 3-phosphate => CDP-glycerol. CTP + sn-Glycerol 3-phosphate <=> Diphosphate + CDP-glycerol (R00856, EC 2.7.7.39). Catalysed by glycerol-3-phosphate cytidylyltransferase: tagD (D1010_11895).
* sn-Glycerol 3-phosphate => 1-Acyl-sn-glycerol 3-phosphate. Acyl phosphate + sn-Glycerol 3-phosphate <=> 1-Acyl-sn-glycerol 3-phosphate + Orthophosphate (R12241, EC 2.3.1.275). Catalysed by acyl phosphate:glycerol-3-phosphate acyltransferase: D1010_07425, D1010_08490.
* sn-Glycero-3-phosphoethanolamine => Ethanolamine + sn-Glycerol 3-phosphate. sn-Glycero-3-phosphoethanolamine + H2O <=> Ethanolamine + sn-Glycerol 3-phosphate (R01470, EC 3.1.4.46). Catalysed by glycerophosphoryl diester phosphodiesterase: D1010_17500, D1010_11185, D1010_11190, D1010_11440, D1010_13995.
* CDP-diacylglycerol => Phosphatidylglycerophosphate. CDP-diacylglycerol + sn-Glycerol 3-phosphate <=> CMP + Phosphatidylglycerophosphate (R01801, EC 2.7.8.5). Catalysed by CDP-diacylglycerol---glycerol-3-phosphate 3-phosphatidyltransferase: pgsA (D1010_05100).
* CDP-diacylglycerol + Phosphatidylglycerol => Cardiolipin. Phosphatidylglycerol + CDP-diacylglycerol <=> Cardiolipin + CMP (R02030, EC 2.7.8.41). Catalysed by cardiolipin synthase (CMP-forming): D1010_01890.
* Phosphatidylglycerol => Cardiolipin. 2 Phosphatidylglycerol <=> Cardiolipin + Glycerol (R07390, EC 2.7.8.-). Catalysed by cardiolipin synthase A/B: cls (D1010_14200).

The pathway described above: Glycerophospholipid metabolism - Schleiferilactobacillus harbinensis
KEGG pathway lhb00564
Class: Metabolism > Lipid metabolism
